NAD biosynthesis in Ahniella affigens D13

Genome GCF_003015185.1 (Gammaproteobacteria); 6 of 9 orthologous groups present.

- NadC, Nicotinate-nucleotide pyrophosphorylase (COG0157; EC 2.4.2.19): C7S18_RS01565 (WP_106889889.1, 285 aa)
- PncB, Nicotinate phosphoribosyltransferase (COG1488; EC 6.3.4.21): C7S18_RS08900 (WP_106891224.1, 469 aa)
- NadD, Nicotinate mononucleotide adenylyltransferase (COG1057; EC 2.7.7.18): C7S18_RS12485 (WP_106891885.1, 210 aa)
- NadE, NAD+ synthase (COG0171; EC 6.3.1.5): C7S18_RS23390 (WP_106893853.1, 537 aa)
- NadR, Nicotinamide mononucleotide adenylyltransferase (COG1056; EC 2.7.7.1): C7S18_RS08905 (WP_106891225.1, 353 aa)
- PncC, Nicotinamide mononucleotide deamidase (COG1546; EC 3.5.1.42): C7S18_RS09290 (WP_240624017.1, 170 aa)
Not found in this genome: NadB (COG0029), NadA (COG0379), NadR3 (COG3172)
